Starch and sucrose metabolism in Corynebacterium casei LMG S 19264
Subsystem of AGORA2 Corynebacterium casei LMG S 19264, a genome-scale metabolic model of Corynebacterium casei LMG S 19264, version 2.01. It holds 8 reactions and 5 genes.

1. glycogen phosphorylase
   Glycogen + phosphate → D-Glucose 1-phosphate  (cytosol)
   Genes: CCASEI_RS05765

2. alpha,alpha-trehalose-phosphate synthase (UDP-forming), EC 2.4.1.15
   D-Glucose 6-phosphate + UDPglucose → H+ + alpha,alpha-Trehalose 6-phosphate + UDP  (cytosol)
   Genes: CCASEI_RS12375

3. trehalose-phosphatase, EC 3.1.3.12
   H2O + alpha,alpha-Trehalose 6-phosphate → phosphate + Trehalose  (cytosol)
   Genes: CCASEI_RS12385

4. maltose trehalose isomerase, EC 5.4.99.16
   Trehalose ⇌ Maltose  (cytosol)
   Genes: CCASEI_RS03600

5. Amylomaltase (maltotriose), EC 2.4.1.25
   Maltose + maltotriose → D-glucose + Maltotetraose  (cytosol)
   Genes: CCASEI_RS04410

6. Amylomaltase (maltotetraose), EC 2.4.1.25
   Maltose + Maltotetraose → D-glucose + maltopentaose  (cytosol)
   Genes: CCASEI_RS04410

7. Amylomaltase (maltopentaose), EC 2.4.1.25
   Maltose + maltopentaose → D-glucose + Maltohexaose  (cytosol)
   Genes: CCASEI_RS04410

8. Amylomaltase (maltohexaose), EC 2.4.1.25
   Maltose + Maltohexaose → D-glucose + maltoheptaose  (cytosol)
   Genes: CCASEI_RS04410